2-deoxy-D-ribose 1-phosphate degradation in Acholeplasma oculi

Class: Carbohydrate degradation. Proteins placed by automatic annotation (unreviewed entries).

Sub-pathway: D-glyceraldehyde 3-phosphate and acetaldehyde from 2-deoxy-alpha-D-ribose 1-phosphate
Step 2 of 2: deoxyribose-phosphate aldolase (EC 4.1.2.4). Genes: deoC (Aocu_07670, A0A061AAB1)
  2-deoxy-D-ribose 5-phosphate = D-glyceraldehyde 3-phosphate + acetaldehyde [RHEA:12821]
